Organism: Paraburkholderia sartisoli. Proteins placed by automatic annotation (unreviewed entries).

Sub-pathway: dimethylallyl diphosphate from (2E)-4-hydroxy-3-methylbutenyl diphosphate
Step 1 of 1: 4-hydroxy-3-methylbut-2-enyl diphosphate reductase (EC 1.17.7.4). Genes: ispH (SAMN05192564_101487, A0A1H3YWR9)
  isopentenyl diphosphate + 2 oxidized [2Fe-2S]-[ferredoxin] + H2O = (2E)-4-hydroxy-3-methylbut-2-enyl diphosphate + 2 reduced [2Fe-2S]-[ferredoxin] + 2 H(+) [RHEA:24488]
  dimethylallyl diphosphate + 2 oxidized [2Fe-2S]-[ferredoxin] + H2O = (2E)-4-hydroxy-3-methylbut-2-enyl diphosphate + 2 reduced [2Fe-2S]-[ferredoxin] + 2 H(+) [RHEA:24825]
Step 1 of 1: 4-hydroxy-3-methylbut-2-enyl diphosphate reductase (EC 1.17.7.4). Genes: ispH (SAMN05192564_106189, A0A1H4GNY7)
  dimethylallyl diphosphate + 2 oxidized [2Fe-2S]-[ferredoxin] + H2O = (2E)-4-hydroxy-3-methylbut-2-enyl diphosphate + 2 reduced [2Fe-2S]-[ferredoxin] + 2 H(+) [RHEA:24825]
  isopentenyl diphosphate + 2 oxidized [2Fe-2S]-[ferredoxin] + H2O = (2E)-4-hydroxy-3-methylbut-2-enyl diphosphate + 2 reduced [2Fe-2S]-[ferredoxin] + 2 H(+) [RHEA:24488]

Pathway: dimethylallyl diphosphate biosynthesis (isoprenoid biosynthesis) in Paraburkholderia sartisoli.
